L-tryptophan biosynthesis in Gillisia limnaea DSM 15749

Class: Amino-acid biosynthesis. Proteins placed by automatic annotation (unreviewed entries).

Sub-pathway: L-tryptophan from chorismate
Step 2 of 5: anthranilate phosphoribosyltransferase (EC 2.4.2.18). Genes: trpD (Gilli_2840, H2BZP4)
  N-(5-phospho-beta-D-ribosyl)anthranilate + diphosphate = 5-phospho-alpha-D-ribose 1-diphosphate + anthranilate [RHEA:11768]
Step 3 of 5: phosphoribosylanthranilate isomerase (EC 5.3.1.24). Genes: trpF (Gilli_2838, H2BZP2)
  N-(5-phospho-beta-D-ribosyl)anthranilate = 1-(2-carboxyphenylamino)-1-deoxy-D-ribulose 5-phosphate [RHEA:21540]
Step 4 of 5: indole-3-glycerol-phosphate synthase (EC 4.1.1.48). Genes: trpC (Gilli_2839, H2BZP3)
  1-(2-carboxyphenylamino)-1-deoxy-D-ribulose 5-phosphate + H(+) = (1S,2R)-1-C-(indol-3-yl)glycerol 3-phosphate + CO2 + H2O [RHEA:23476]
Step 5 of 5: tryptophan synthase (EC 4.2.1.20). Genes: trpA (Gilli_2836, H2BZP0), trpB (Gilli_2837, H2BZP1)
  (1S,2R)-1-C-(indol-3-yl)glycerol 3-phosphate + L-serine = D-glyceraldehyde 3-phosphate + L-tryptophan + H2O [RHEA:10532]
